Transferases: transferring phosphorus-containing groups (EC 2.7) in the metabolic network bigg_iML1515 of Escherichia coli (strain K12)

- Glutamate 5-kinase (GLU5K): ATP + L-glutamate => ADP + L-glutamyl 5-phosphate [cytoplasm]. Genes: proB. EC 2.7.2.11
- Glycerate kinase (GLYCK): (R)-glycerate + ATP => ADP + H(+) + (2R)-3-phosphoglycerate [cytoplasm]. Genes: glxK. EC 2.7.1.31
- Glycerate kinase (GLYCK2): (R)-glycerate + ATP => ADP + H(+) + (2R)-2-phosphoglycerate [cytoplasm]. Genes: garK. EC 2.7.1.165
- Hydroxyethylthiazole kinase (HETZK): ATP + 5-(2-hydroxyethyl)-4-methylthiazole => ADP + H(+) + 4-methyl-5-(2-phosphooxyethyl)-thiazole [cytoplasm]. Genes: thiM. EC 2.7.1.50
- Homoserine kinase (HSK): ATP + L-homoserine => ADP + O-phospho-L-homoserine + H(+) [cytoplasm]. Genes: thrB. EC 2.7.1.39
- NAD kinase (NADK): NAD(+) + ATP => ADP + NADP(+) + H(+) [cytoplasm]. Genes: nadK. EC 2.7.1.23
- Nucleoside-diphosphate kinase (ATP:dTDP) (NDPK4): ADP + dTTP <=> ATP + dTDP [cytoplasm]. Genes: adk or ndk. EC 2.7.4.6
- Nucleoside-diphosphate kinase (ATP:dUDP) (NDPK6): ADP + dUTP <=> ATP + dUDP [cytoplasm]. Genes: adk or ndk. EC 2.7.4.6
- Nucleoside-diphosphate kinase (ATP:dCDP) (NDPK7): ADP + dCTP <=> ATP + dCDP [cytoplasm]. Genes: adk or ndk. EC 2.7.4.6
- Nucleoside-diphosphate kinase (ATP:dADP) (NDPK8): ADP + dATP <=> ATP + dADP [cytoplasm]. Genes: adk or ndk. EC 2.7.4.6
- Phosphatidylglycerol synthase (n-C18:1) (PGSA181): sn-glycerol 3-phosphate + CDP-1,2-dioctadec-11-enoylglycerol => CMP + Phosphatidylglycerophosphate (dioctadec-11-enoyl, n-C18:1) [cytoplasm]. Genes: pgsA. EC 2.7.8.5
- Phosphomethylpyrimidine kinase (PMPK): 4-amino-2-methyl-5-(phosphooxymethyl)pyrimidine + ATP => 4-amino-2-methyl-5-(diphosphooxymethyl)pyrimidine + ADP [cytoplasm]. Genes: thiD. EC 2.7.4.7
- Pantothenate kinase (PNTK): ATP + (R)-pantothenate => ADP + H(+) + (R)-4'-phosphopantothenate [cytoplasm]. Genes: coaA. EC 2.7.1.33
- Polyphosphate kinase (PPK2): diphosphate + ATP => ADP + H(+) + triphosphate [cytoplasm]. Genes: ppk. EC 2.7.4.1
- Polyphosphate kinase (PPK): ATP + phosphate => ADP + diphosphate [cytoplasm]. Genes: ppk. EC 2.7.4.1
- Phosphoenolpyruvate synthase (PPS): ATP + pyruvate + H2O => AMP + 2 H(+) + phosphoenolpyruvate + phosphate [cytoplasm]. Genes: ppsA. EC 2.7.9.2
- Phosphatidylserine syntase (n-C12:0) (PSSA120): CDP-1,2-didodecanoylglycerol + L-serine => CMP + 2 H(+) + Phosphatidylserine (didodecanoyl, n-C12:0) [cytoplasm]. Genes: pssA. EC 2.7.8.8
- Phosphatidylserine syntase (n-C16:1) (PSSA161): CDP-1,2-dihexadec-9-enoylglycerol + L-serine => CMP + 2 H(+) + Phosphatidylserine (dihexadec-9-enoyl, n-C16:1) [cytoplasm]. Genes: pssA. EC 2.7.8.8
- Phosphatidylserine syntase (n-C18:1) (PSSA181): CDP-1,2-dioctadec-11-enoylglycerol + L-serine => CMP + 2 H(+) + Phosphatidylserine (dioctadec-11-enoyl, n-C18:1) [cytoplasm]. Genes: pssA. EC 2.7.8.8
- Pyridoxamine kinase (PYDAMK): ATP + pyridoxamine => ADP + H(+) + pyridoxamine 5'-phosphate [cytoplasm]. Genes: pdxK. EC 2.7.1.35
- Pyridoxal kinase (PYDXK): ATP + pyridoxal => ADP + pyridoxal 5'-phosphate + H(+) [cytoplasm]. Genes: pdxK or pdxY. EC 2.7.1.35
- Pyridoxine kinase (PYDXNK): ATP + pyridoxine => ADP + H(+) + pyridoxine 5'-phosphate [cytoplasm]. Genes: pdxK. EC 2.7.1.35
- Pyruvate kinase (PYK): ADP + H(+) + phosphoenolpyruvate => ATP + pyruvate [cytoplasm]. Genes: pykF or pykA. EC 2.7.1.40
- Shikimate kinase (SHKK): ATP + shikimate => ADP + 3-phosphoshikimate + H(+) [cytoplasm]. Genes: aroK or aroL. EC 2.7.1.71
- Tetraacyldisaccharide 4'kinase (TDSK): ATP + lipid A disaccharide (E. coli) => ADP + H(+) + lipid IVA (E. coli) [cytoplasm]. Genes: lpxK. EC 2.7.1.130
- Thymidine kinase (ATP:thymidine) (TMDK1): ATP + thymidine => ADP + H(+) + dTMP [cytoplasm]. Genes: tdk. EC 2.7.1.21
- Thiamine kinase (TMK): ATP + thiamine => ADP + H(+) + thiamine phosphate [cytoplasm]. Genes: thiK. EC 2.7.1.89
- Thiamine-phosphate kinase (TMPK): ATP + thiamine phosphate => ADP + thiamine diphosphate [cytoplasm]. Genes: thiL. EC 2.7.4.16
- Pseudouridine kinase (PSURIK): pseudouridine + ATP => ADP + H(+) + psi-UMP [cytoplasm]. Genes: psuK. EC 2.7.1.83
- Glucose-1-phosphate adenylyltransferase (GLGC): D-glucopyranose 1-phosphate + ATP + H(+) => diphosphate + ADP-alpha-D-glucose [cytoplasm]. Genes: glgC. EC 2.7.7.27
- 6-hydroxymethyl-dihydropterin pyrophosphokinase (HPPK2): ATP + 6-hydroxymethyl-7,8-dihydropterin => AMP + H(+) + (7,8-dihydropterin-6-yl)methyl diphosphate [cytoplasm]. Genes: folK. EC 2.7.6.3
- 3-deoxy-manno-octulosonate cytidylyltransferase (KDOCT2): CTP + 3-deoxy-D-manno-octulosonate => diphosphate + CMP-3-deoxy-alpha-D-manno-octulosonic acid [cytoplasm]. Genes: kdsB. EC 2.7.7.38
- Mannose-1-phosphate guanylyltransferase (GDP) (MAN1PT2): GDP + alpha-D-mannose 1-phosphate + H(+) => GDP-alpha-D-mannose + phosphate [cytoplasm]. Genes: cpsB. EC 2.7.7.22
- Phospho-N-acetylmuramoyl-pentapeptide-transferase (meso-2,6-diaminopimelate) (PAPPT3): UDP-N-acetyl-alpha-D-muramoyl-L-alanyl-gamma-D-glutamyl-meso-2,6-diaminopimeloyl-D-alanyl-D-alanine + Undecaprenyl phosphate => UMP + H(+) + Undecaprenyl-diphospho-N-acetylmuramoyl-L-alanyl-D-glutamyl-meso-2,6-diaminopimeloyl-D-alanyl-D-alanine [cytoplasm]. Genes: mraY. EC 2.7.8.13
- Phosphofructokinase (PFK_2): alpha-D-tagatopyranose 1-phosphate + ATP => ADP + D-tagatofuranose 1,6-bisphosphate + H(+) [cytoplasm]. Genes: pfkA. EC 2.7.1.11
- Phosphofructokinase (s7p) (PFK_3): ATP + D-sedoheptulose 7-phosphate => ADP + H(+) + D-sedoheptulose 1,7-bisphosphate [cytoplasm]. Genes: pfkA. EC 2.7.1.11
- Phosphatidylglycerol synthase (n-C16:0) (PGSA160): 1,2-dihexadecanoyl-sn-glycero-3-CDP + sn-glycerol 3-phosphate => CMP + Phosphatidylglycerophosphate (dihexadecanoyl, n-C16:0) + H(+) [cytoplasm]. Genes: pgsA. EC 2.7.8.5
- Phosphatidylglycerol synthase (n-C16:1) (PGSA161): sn-glycerol 3-phosphate + CDP-1,2-dihexadec-9-enoylglycerol => CMP + Phosphatidylglycerophosphate (dihexadec-9-enoyl, n-C16:1) [cytoplasm]. Genes: pgsA. EC 2.7.8.5
- Phosphatidylglycerol synthase (n-C18:0) (PGSA180): CDP-1,2-dioctadecanoylglycerol + sn-glycerol 3-phosphate => CMP + Phosphatidylglycerophosphate (dioctadecanoyl, n-C18:0) + H(+) [cytoplasm]. Genes: pgsA. EC 2.7.8.5
- Phosphatidylserine syntase (n-C16:0) (PSSA160): 1,2-dihexadecanoyl-sn-glycero-3-CDP + L-serine => CMP + 2 H(+) + Phosphatidylserine (dihexadecanoyl, n-C16:0) [cytoplasm]. Genes: pssA. EC 2.7.8.8
- Phosphatidylserine syntase (n-C18:0) (PSSA180): CDP-1,2-dioctadecanoylglycerol + L-serine => CMP + 2 H(+) + Phosphatidylserine (dioctadecanoyl, n-C18:0) [cytoplasm]. Genes: pssA. EC 2.7.8.8
- L-ribulokinase (L-ribulose) (RBK_L1): ATP + L-Ribulose => ADP + L-ribulose 5-phosphate [cytoplasm]. Genes: araB. EC 2.7.1.16
- Selenophosphate synthase (SELNPS): hydrogenselenide + ATP + H2O => selenophosphate + AMP + 2 H(+) + phosphate [cytoplasm]. Genes: selD. EC 2.7.9.3
- ThDP adenylyl transferase (ThDPAT): ADP + thiamine diphosphate => Adenosine thiamine triphosphate + phosphate [cytoplasm]. EC 2.7.7
- Allose kinase (ALLK): D-allose + ATP => ADP + H(+) + D-allose 6-phosphate [cytoplasm]. Genes: alsK. EC 2.7.1.55
- UTP-glucose-1-phosphate uridylyltransferase (irreversible) (GALUi): UTP + D-glucopyranose 1-phosphate + H(+) => diphosphate + UDP-alpha-D-glucose [cytoplasm]. Genes: galU. EC 2.7.7.9
- UDPglucose--hexose-1-phosphate uridylyltransferase (UGLT): UDP-alpha-D-galactose + D-glucopyranose 1-phosphate <=> UDP-alpha-D-glucose + alpha-D-galactose 1-phosphate [cytoplasm]. Genes: galT. EC 2.7.7.12
- Acyl-carrier protein synthase (ACPS1): CoA + Apoprotein [acyl carrier protein] => adenosine 3',5'-bisphosphate + acyl carrier protein [cytoplasm]. Genes: acpS or acpT. EC 2.7.8.7
- Carbamate kinase (CBMKr): ADP + carbamoyl phosphate + 2 H(+) <=> ATP + CO2 + NH4(+) [cytoplasm]. Genes: ybcF. EC 2.7.2.2
- 4-(cytidine 5'-diphospho)-2-C-methyl-D-erythritol kinase (CDPMEK): ATP + 4-CDP-2-C-methyl-D-erythritol => ADP + 4-CDP-2-C-methyl-D-erythritol 2-phosphate + H(+) [cytoplasm]. Genes: ispE. EC 2.7.1.148
- 2-C-methyl-D-erythritol 4-phosphate cytidylyltransferase (MEPCT): CTP + H(+) + 2-C-methyl-D-erythritol 4-phosphate => diphosphate + 4-CDP-2-C-methyl-D-erythritol [cytoplasm]. Genes: ispD. EC 2.7.7.60
- CDP-diacylglycerol synthetase (n-C14:0) (DASYN140): CTP + H(+) + dimyristoyl phosphatidic acid => diphosphate + CDP-1,2-ditetradecanoylglycerol [cytoplasm]. Genes: cdsA. EC 2.7.7.41
- CDP-diacylglycerol synthetase (n-C14:1) (DASYN141): CTP + 1,2-ditetradec-7-enoyl-sn-glycerol 3-phosphate => diphosphate + CDP-1,2-ditetradec-7-enoylglycerol [cytoplasm]. Genes: cdsA. EC 2.7.7.41
- CDP-diacylglycerol synthetase (n-C16:1) (DASYN161): CTP + 1,2-dihexadec-9-enoyl-sn-glycerol 3-phosphate => diphosphate + CDP-1,2-dihexadec-9-enoylglycerol [cytoplasm]. Genes: cdsA. EC 2.7.7.41
- CDP-diacylglycerol synthetase (n-C18:0) (DASYN180): CTP + 3-(Phosphonooxy)-1,2-propanediyl dioctadecanoate => diphosphate + CDP-1,2-dioctadecanoylglycerol + H(+) [cytoplasm]. Genes: cdsA. EC 2.7.7.41
- CDP-diacylglycerol synthetase (n-C18:1) (DASYN181): CTP + 1,2-dioctadec-11-enoyl-sn-glycerol 3-phosphate => diphosphate + CDP-1,2-dioctadec-11-enoylglycerol [cytoplasm]. Genes: cdsA. EC 2.7.7.41
- Deoxyguanylate kinase (dGMP:ATP) (DGK1): ADP + dGDP <=> ATP + dGMP [cytoplasm]. Genes: gmk. EC 2.7.4.8
- 1-Deoxy-D-xylulose kinase (DXYLK): ATP + 1-deoxy-D-xylulose => ADP + H(+) + 1-deoxy-D-xylulose 5-phosphate [cytoplasm]. Genes: xylB. EC 2.7.1
- GDP diphosphokinase (GDPDPK): GDP + ATP => guanosine 3',5'-bis(diphosphate) + AMP [cytoplasm]. Genes: relA or spoT. EC 2.7.6.5
- Guanylate kinase (GMP:ATP) (GK1): GMP + ATP <=> GDP + ADP [cytoplasm]. Genes: gmk. EC 2.7.4.8
- Guanosine kinase (GSNK): guanosine + ATP => GMP + ADP + H(+) [cytoplasm]. Genes: gsk. EC 2.7.1.73
- GTP diphosphokinase (GTPDPK): GTP + ATP => AMP + guanosine 3'-diphosphate 5'-triphosphate [cytoplasm]. Genes: relA. EC 2.7.6.5
- Pyruvate kinase(3) (PYK3): GDP + H(+) + phosphoenolpyruvate => GTP + pyruvate [cytoplasm]. Genes: pykA. EC 2.7.1.40
- Hydroxymethylpyrimidine kinase (ATP) (HMPK1): 4-amino-5-hydroxymethyl-2-methylpyrimidine + ATP => 4-amino-2-methyl-5-(phosphooxymethyl)pyrimidine + ADP + H(+) [cytoplasm]. Genes: pdxK or thiD. EC 2.7.1.49
- Insosine kinase (INSK): inosine + ATP => IMP + ADP + H(+) [cytoplasm]. Genes: gsk. EC 2.7.1.73
- Nucleoside-diphosphate kinase (ATP:UDP) (NDPK2): UTP + ADP <=> UDP + ATP [cytoplasm]. Genes: adk or ndk. EC 2.7.4.6
- Nucleoside-diphosphate kinase (ATP:CDP) (NDPK3): CDP + ATP <=> CTP + ADP [cytoplasm]. Genes: adk or ndk. EC 2.7.4.6
- Nicotinate-nucleotide adenylyltransferase (NNATr): deamido-NAD(+) + diphosphate <=> nicotinate beta-D-ribonucleotide + ATP + H(+) [cytoplasm]. Genes: nadD. EC 2.7.7.18
- Phosphatidylglycerol synthase (n-C12:0) (PGSA120): sn-glycerol 3-phosphate + CDP-1,2-didodecanoylglycerol => CMP + Phosphatidylglycerophosphate (didodecanoyl, n-C12:0) [cytoplasm]. Genes: pgsA. EC 2.7.8.5
- Pyruvate kinase(2) (PYK2): UDP + H(+) + phosphoenolpyruvate => UTP + pyruvate [cytoplasm]. Genes: pykA. EC 2.7.1.40
- Pyruvate kinase(4) (PYK4): CDP + H(+) + phosphoenolpyruvate => CTP + pyruvate [cytoplasm]. Genes: pykA. EC 2.7.1.40
- Ribose-1,5-bisphosphokinase (R15BPK): ATP + alpha-D-ribose 1,5-bisphosphate => ADP + 5-phospho-alpha-D-ribose 1-diphosphate [cytoplasm]. Genes: phnN. EC 2.7.4.23
- Ribose 1-phosphokinase (R1PK): alpha-D-ribose 1-phosphate + ATP => ADP + H(+) + alpha-D-ribose 1,5-bisphosphate [cytoplasm]. EC 2.7.1.239
- UMP kinase (UMPK): UDP + ADP <=> UMP + ATP [cytoplasm]. Genes: cmk or pyrH. EC 2.7.4.22, 2.7.4.25
- Uridine kinase ATPUridine (URIK1): uridine + ATP => ADP + UMP + H(+) [cytoplasm]. Genes: udk. EC 2.7.1.48
- Uridine kinase (GTP:Uridine) (URIK2): uridine + GTP => GDP + UMP + H(+) [cytoplasm]. Genes: udk. EC 2.7.1.48
- Phosphoribosylpyrophosphate synthetase (PRPPS): alpha-D-ribofuranose 5-phosphate + ATP <=> 5-phospho-alpha-D-ribose 1-diphosphate + AMP + 3 H(+) [cytoplasm]. Genes: prs. EC 2.7.6.1
- Sulfate adenyltransferase (SADT2): GTP + ATP + sulfate + H2O => adenosine 5'-phosphosulfate + GDP + diphosphate + phosphate [cytoplasm]. Genes: cysD and cysN. EC 2.7.7.4
- N-acetyl-D-mannosamine kinase (AMANK): N-acetyl-D-mannosamine + ATP + H(+) => N-acetyl-D-mannosamine 6-phosphate + ADP [cytoplasm]. Genes: nanK. EC 2.7.1.60
- CDP-diacylglycerol synthetase (n-C16:0) (DASYN160): CTP + H(+) + 1,2-dihexadecanoyl-sn-glycero-3-phosphate => diphosphate + 1,2-dihexadecanoyl-sn-glycero-3-CDP [cytoplasm]. Genes: cdsA. EC 2.7.7.41
- Adenylyl-sulfate kinase (ADSK): adenosine 5'-phosphosulfate + ATP => 3'-phosphoadenylyl sulfate + ADP + H(+) [cytoplasm]. Genes: cysC. EC 2.7.1.25
- Adentylate kinase (GTP) (ADK3): GDP + ADP <=> GTP + AMP [cytoplasm]. Genes: adk. EC 2.7.4.10, 2.7.4.4
- Adenosine kinase (ADNK1): adenosine + ATP => ADP + AMP + H(+) [cytoplasm]. Genes: adk. EC 2.7.1.20
- Ap4A synthetase (AP4AS): 2 ATP + H(+) => P(1),P(4)-bis(5'-adenosyl) tetraphosphate + diphosphate [cytoplasm]. Genes: lysU. EC 2.7.7, 2.7.7.-
- Pantetheine-phosphate adenylyltransferase (PTPATi): ATP + H(+) + (R)-4'-phosphopantetheine => 3'-dephospho-CoA + diphosphate [cytoplasm]. Genes: coaD. EC 2.7.7.3
- Nucleoside-diphosphate kinase (ATP:GDP) (NDPK1): GDP + ATP <=> GTP + ADP [cytoplasm]. Genes: adk or ndk. EC 2.7.4.6
- Cytidylate kinase (CMP) (CYTK1): CDP + ADP <=> CMP + ATP [cytoplasm]. Genes: cmk. EC 2.7.4.25
- CDP-diacylglycerol synthetase (n-C12:0) (DASYN120): CTP + 1,2-didodecanoyl-sn-glycerol 3-phosphate => diphosphate + CDP-1,2-didodecanoylglycerol [cytoplasm]. Genes: cdsA. EC 2.7.7.41
- Dephospho-CoA kinase (DPCOAK): 3'-dephospho-CoA + ATP => ADP + CoA + H(+) [cytoplasm]. Genes: coaE. EC 2.7.1.24
- Phosphoglycerate kinase (PGK): (2R)-3-phospho-glyceroyl phosphate + ADP <=> ATP + (2R)-3-phosphoglycerate [cytoplasm]. Genes: pgk. EC 2.7.2.3
- Glycerol kinase (GLYK): ATP + glycerol => ADP + sn-glycerol 3-phosphate + H(+) [cytoplasm]. Genes: glpK. EC 2.7.1.30
- Gluconokinase (GNK): D-gluconate + ATP => ADP + 6-phospho-D-gluconate + H(+) [cytoplasm]. Genes: gntK or idnK. EC 2.7.1.12
- Molybdopterin adenylyltransferase (MPTAT): molybdopterin + ATP + H(+) => diphosphate + adenylyl-molybdopterin [cytoplasm]. Genes: mog. EC 2.7.7.75
- UDP-N-acetylglucosamine diphosphorylase (UAGDP): UTP + N-acetyl-alpha-D-glucosamine 1-phosphate + H(+) => diphosphate + UDP-N-acetyl-alpha-D-glucosamine [cytoplasm]. Genes: glmU. EC 2.7.7.23
- 2-dehydro-3-deoxygluconokinase (DDGLK): 2-dehydro-3-deoxy-D-gluconate + ATP => ADP + 2-dehydro-3-deoxy-6-phospho-D-gluconate + H(+) [cytoplasm]. Genes: kdgK. EC 2.7.1.45
- 2-dehydro-3-deoxygalactonokinase (DDGALK): 2-dehydro-3-deoxy-D-galactonate + ATP => ADP + 2-dehydro-3-deoxy-6-phospho-D-galactonate + H(+) [cytoplasm]. Genes: dgoK. EC 2.7.1.58
- D-glycero-D-manno-heptose 7-phosphate kinase (GMHEPK): ATP + D-glycero-D-manno-heptose 7-phosphate => ADP + D-glycero-beta-D-manno-heptose 1,7-bisphosphate + 3 H(+) [cytoplasm]. Genes: hldE. EC 2.7.1.167
- Hexokinase (D-fructose:ATP) (HEX7): beta-D-fructose + ATP => beta-D-fructose 6-phosphate + ADP + H(+) [cytoplasm]. Genes: mak. EC 2.7.1.4
- Phosphofructokinase (PFK): beta-D-fructose 6-phosphate + ATP => ADP + beta-D-fructose 1,6-bisphosphate + H(+) [cytoplasm]. Genes: pfkB or pfkA. EC 2.7.1.11
- Xylulokinase (XYLK): ATP + D-xylulose => ADP + D-xylulose 5-phosphate + H(+) [cytoplasm]. Genes: araB or xylB. EC 2.7.1.17
- Fructose-1-phosphate kinase (FRUK): beta-D-fructose 1-phosphate + ATP => ADP + beta-D-fructose 1,6-bisphosphate + H(+) [cytoplasm]. Genes: fruK. EC 2.7.1.56
- L-xylulokinase (XYLK2): ATP + L-xylulose => ADP + L-xylulose 5-phosphate + H(+) [cytoplasm]. Genes: araB or lyxK. EC 2.7.1.53
- Adenosylcobalamin 5'-phosphate synthase (ADOCBLS): adenosylcob(III)inamide-GDP + alpha-ribazole => GMP + adenosylcob(III)alamin + H(+) [cytoplasm]. Genes: cobS. EC 2.7.8.26
- Hexokinase (D-mannose:ATP) (HEX4): D-mannose + ATP => ADP + alpha-D-mannose 6-phosphate + H(+) [cytoplasm]. EC 2.7.1.1
- Rhamnulokinase (RMK): L-rhamnulose + ATP => ADP + L-rhamnulose 1-phosphate + H(+) [cytoplasm]. Genes: rhaB. EC 2.7.1.5
- L-fuculokinase (FCLK): L-fuculose + ATP => ADP + L-fuculose 1-phosphate + H(+) [cytoplasm]. Genes: fucK. EC 2.7.1.51
- Ribokinase (RBK): D-ribose + ATP + H(+) => ADP + alpha-D-ribofuranose 5-phosphate [cytoplasm]. Genes: rbsK. EC 2.7.1.15
- N-acetylglucosamine kinase (ACGAMK): N-acetyl-D-glucosamine + ATP => ADP + N-acetyl-beta-D-glucosamine 6-phosphate + H(+) [cytoplasm]. Genes: nagK. EC 2.7.1.59
- Adenosyl cobinamide phosphate guanyltransferase (ACBIPGT): GTP + adenosylcob(III)inamide phosphate + H(+) => diphosphate + adenosylcob(III)inamide-GDP [cytoplasm]. Genes: cobU. EC 2.7.7.62
- Adenosyl cobinamide kinase (ADOCBIK): adenosylcob(III)inamide + ATP => ADP + adenosylcob(III)inamide phosphate + H(+) [cytoplasm]. Genes: cobU. EC 2.7.1.156
- ATP:cytidine 5'-phosphotransferase (CYTDK1): cytidine + ATP => CMP + ADP + H(+) [cytoplasm]. Genes: udk. EC 2.7.1.48
- Cytidine kinase (GTP) (CYTDK2): GTP + cytidine => GDP + CMP + H(+) [cytoplasm]. Genes: udk. EC 2.7.1.48
- Hexokinase (D-glucose:ATP) (HEX1): D-glucose + ATP => ADP + D-glucose 6-phosphate + H(+) [cytoplasm]. Genes: glk. EC 2.7.1.2
- D-glycero-D-manno-hepose 1-phosphate adenyltransferase (GMHEPAT): D-Glycero-D-manno-heptose 1-phosphate + ATP + H(+) => ADP-D-glycero-beta-D-manno-heptose + diphosphate [cytoplasm]. Genes: hldE. EC 2.7.7.70
- Glucose-1-phosphate thymidylyltransferase (G1PTT): D-glucopyranose 1-phosphate + 3 H(+) + dTTP => diphosphate + dTDP-alpha-D-glucose [cytoplasm]. Genes: rfbA or rffH. EC 2.7.7.24
- Galactokinase (GALKr): ADP + alpha-D-galactose 1-phosphate + H(+) <=> alpha-D-galactose + ATP [cytoplasm]. Genes: galK. EC 2.7.1.6
- Riboflavin kinase (RBFK): ATP + 2 H(+) + riboflavin => ADP + FMN [cytoplasm]. Genes: ribF. EC 2.7.1.26
- FMN adenylyltransferase (FMNAT): FMN + ATP + H(+) => diphosphate + FAD [cytoplasm]. Genes: ribF. EC 2.7.7.2
- Acetylglutamate kinase (ACGK): ATP + N-acetyl-L-glutamate => ADP + N-acetyl-L-glutamyl 5-phosphate [cytoplasm]. Genes: argB. EC 2.7.2.8
- Aspartate kinase (ASPK): ADP + 4-phospho-L-aspartate <=> L-aspartate + ATP [cytoplasm]. Genes: thrA or metL or lysC. EC 2.7.2.4
- 3-keto-L-gulonate kinase (3KGK): ATP + 3-dehydro-L-gulonate => ADP + 3-dehydro-L-gulonate 6-phosphate + H(+) [cytoplasm]. Genes: lyxK. EC 2.7.1.53
- 4-Hydroxy-L-threonine kinase (4HTHRK): 4-hydroxy-L-threonine + ATP => ADP + H(+) + 4-(phosphooxy)-L-threonine [cytoplasm]. Genes: thrB. EC 2.7.1, 2.7.1.-
- Acetate kinase (ACKr): ADP + acetyl phosphate <=> ATP + acetate [cytoplasm]. Genes: ackA or purT or tdcD. EC 2.7.2.1, 2.7.2.15
- Adenylate kinase (ADK1): 2 ADP <=> AMP + ATP [cytoplasm]. Genes: adk. EC 2.7.4.3
- Nicotinamide-nucleotide adenylyltransferase (NMNAT): ATP + H(+) + beta-nicotinamide D-ribonucleotide => diphosphate + NAD(+) [cytoplasm]. Genes: nadD or nadR. EC 2.7.7.1, 2.7.7.18
- Propionate kinase (PPAKr): propanoate + ATP <=> ADP + propanoyl phosphate [cytoplasm]. Genes: tdcD. EC 2.7.2.15
- Deoxyadenylate kinase (DADK): ADP + dADP <=> ATP + dAMP [cytoplasm]. Genes: adk. EC 2.7.4.3
- Nucleoside-diphosphate kinase (ATP:dGDP) (NDPK5): ADP + dGTP <=> ATP + dGDP [cytoplasm]. Genes: adk or ndk. EC 2.7.4.6
- Cytidylate kinase (dCMP) (CYTK2): ADP + dCDP <=> ATP + dCMP [cytoplasm]. Genes: cmk. EC 2.7.4.25
- Diacylglycerol kinase (n-C12:0) (DAGK120): ATP + 1,2-Diacyl-sn-glycerol (didodecanoyl, n-C12:0) => ADP + 1,2-didodecanoyl-sn-glycerol 3-phosphate [cytoplasm]. Genes: dgkA. EC 2.7.1.107
- Diacylglycerol kinase (n-C14:1) (DAGK141): ATP + 1,2-Diacyl-sn-glycerol (ditetradec-7-enoyl, n-C14:1) => ADP + 1,2-ditetradec-7-enoyl-sn-glycerol 3-phosphate [cytoplasm]. Genes: dgkA. EC 2.7.1.107
- Diacylglycerol kinase (n-C16:0) (DAGK160): ATP + 1,2-dihexadecanoyl-sn-glycerol => ADP + H(+) + 1,2-dihexadecanoyl-sn-glycero-3-phosphate [cytoplasm]. Genes: dgkA. EC 2.7.1.107
- Diacylglycerol kinase (n-C16:1) (DAGK161): ATP + 1,2-Diacyl-sn-glycerol (dihexadec-9-enoyl, n-C16:1) => ADP + 1,2-dihexadec-9-enoyl-sn-glycerol 3-phosphate [cytoplasm]. Genes: dgkA. EC 2.7.1.107
- Diacylglycerol kinase (n-C18:1) (DAGK181): ATP + 1,2-Diacyl-sn-glycerol (dioctadec-11-enoyl, n-C18:1) => ADP + 1,2-dioctadec-11-enoyl-sn-glycerol 3-phosphate [cytoplasm]. Genes: dgkA. EC 2.7.1.107
- Dihydroxyacetone phosphotransferase (DHAPT): dihydroxyacetone + phosphoenolpyruvate => pyruvate + dihydroxyacetone phosphate [cytoplasm]. Genes: dhaK and dhaL and dhaM and ptsI and ptsH. EC 2.7.1.121
- DTMP kinase (DTMPK): ADP + dTDP <=> ATP + dTMP [cytoplasm]. Genes: tmk. EC 2.7.4.9
- Deoxyuridine kinase (ATP:Deoxyuridine) (DURIK1): ATP + 2'-deoxyuridine => ADP + H(+) + dUMP [cytoplasm]. Genes: tdk. EC 2.7.1.21
